Pathway: Mitophagy - yeast - Agaricus bisporus var. burnettii JB137-S8
KEGG pathway abp04139
Organism: Agaricus bisporus var. burnettii JB137-S8 (Eukaryotes > Fungi > Basidiomycetes > Agaricomycetes)
Genes are placed on KEGG's reference pathway by orthology. The organism may not use every step.
Class: Cellular Processes > Transport and catabolism

Mitophagy, which refers to the selective elimination of impaired or excessive mitochondria, is considered to be the main mechanism for mitochondria quality and quantity control. In yeast, oxidative stress or inhibition of TOR induces expression of Agt32, the indispensable mitochondrial outer membrane receptor. Direct phosphorylation of Atg32 by CK2 triggers mitophagy, and two mitogen-activated protein kinase (MAPK) signal transduction pathways are also important in this process. Atg11 is an adaptor protein for selective autophagy, and recruits the cargo to the phagophore assembly site (PAS), where the autophagosome is generated. Then Atg32-Atg8 interaction enhances the formation of the autophagosome surrounding the mitochondria, which finally fuses with vacuoles for degradation. Atg32-Atg11 interaction may also be regulated by Yme1-mediated processing of Atg32, as well as by mitochondrial fission machinery. Some factors have been suggested to positively or negatively regulate the mitophagy via different mechanisms, including Atg1, Atg33, Mss4, Fmc1, Mdm38, Mip1, and Ubp3-Bre5 deubiquitination complex.

Interactions and regulation (reference wiring, genes placed by orthology)
- Key: -> activation, -| inhibition, => induced expression, =| repressed expression, --- binding, -+- dissociation, ..> indirect effect, -/- lost interaction, ... state change.
- Sirolimus (JAN/USAN/INN) is linked to AGABI1DRAFT_126075/AGABI1DRAFT_35543 (relation type not given)
- AGABI1DRAFT_126075/AGABI1DRAFT_35543 -> the complex of AGABI1DRAFT_112714 + AGABI1DRAFT_110625/AGABI1DRAFT_46078
- Ssk1 -> AGABI1DRAFT_71099 (indirect effect)
- AGABI1DRAFT_71099 -> AGABI1DRAFT_22411 (phosphorylation)
- AGABI1DRAFT_22411 -> AGABI1DRAFT_110117/AGABI1DRAFT_113324 (indirect effect)
- AGABI1DRAFT_38036 -> AGABI1DRAFT_112477 (phosphorylation)
- the complex of AGABI1DRAFT_58388 + AGABI1DRAFT_52482 + AGABI1DRAFT_51179 -> AGABI1DRAFT_36087
- AGABI1DRAFT_36087 -> AGABI1DRAFT_122058

Genes
- AGABI1DRAFT_126075 (AGABI1DRAFT126075): hypothetical protein [K07203; EC 2.7.11.1]
- AGABI1DRAFT_35543 (AGABI1DRAFT35543): hypothetical protein [K07203; EC 2.7.11.1]
- AGABI1DRAFT_112714 (AGABI1DRAFT112714): hypothetical protein [K11088]
- AGABI1DRAFT_110625 (AGABI1DRAFT110625): hypothetical protein [K11644]
- AGABI1DRAFT_46078 (AGABI1DRAFT46078): hypothetical protein [K11644]
- AGABI1DRAFT_104584 (AGABI1DRAFT104584): hypothetical protein [K08955; EC 3.4.24.-]
- AGABI1DRAFT_100325 (AGABI1DRAFT100325): hypothetical protein [K02677; EC 2.7.11.13]
- AGABI1DRAFT_38036 (AGABI1DRAFT38036): hypothetical protein [K08294; EC 2.7.12.2]
- AGABI1DRAFT_112477 (AGABI1DRAFT112477): hypothetical protein [K04464; EC 2.7.11.24]
- Ssk1 (AGABI1DRAFT102722): Ssk1 response regulator receiver protein [K11233]
- AGABI1DRAFT_71099 (AGABI1DRAFT71099): hypothetical protein [K11227; EC 2.7.12.2]
- AGABI1DRAFT_22411 (AGABI1DRAFT22411): hypothetical protein [K04441; EC 2.7.11.24]
- AGABI1DRAFT_110117 (AGABI1DRAFT110117): hypothetical protein [K03097; EC 2.7.11.1]
- AGABI1DRAFT_113324 (AGABI1DRAFT113324): hypothetical protein [K03115]
- AGABI1DRAFT_36087 (AGABI1DRAFT36087): hypothetical protein [K17065; EC 3.6.5.5]
- AGABI1DRAFT_122058 (AGABI1DRAFT122058): hypothetical protein [K08330]
- AGABI1DRAFT_58388 (AGABI1DRAFT58388): hypothetical protein [K17774]
- AGABI1DRAFT_52482 (AGABI1DRAFT52482): hypothetical protein [K17765]
- AGABI1DRAFT_51179 (AGABI1DRAFT51179): hypothetical protein [K17764]
- AGABI1DRAFT_111526 (AGABI1DRAFT111526): hypothetical protein [K08341]
- AGABI1DRAFT_75792 (AGABI1DRAFT75792): hypothetical protein [K08269; EC 2.7.11.1]
- AGABI1DRAFT_123915 (AGABI1DRAFT123915): hypothetical protein [K19708; EC 3.1.3.16, 3.1.3.43]
- AGABI1DRAFT_20563 (AGABI1DRAFT20563): hypothetical protein [K00889; EC 2.7.1.68]
- AGABI1DRAFT_99946 (AGABI1DRAFT99946): hypothetical protein [K18191]
- AGABI1DRAFT_123715 (AGABI1DRAFT123715): hypothetical protein [K02332; EC 2.7.7.7]
- AGABI1DRAFT_53149 (AGABI1DRAFT53149): hypothetical protein [K17800]
- AGABI1DRAFT_124803 (AGABI1DRAFT124803): hypothetical protein [K11841; EC 3.4.19.12]
